A KEGG organism pathway
Organism: Numenius arquata (Eurasian curlew) (Eukaryotes > Animals > Birds > other Neoaves)
Genes are placed on KEGG's reference pathway by orthology. The organism may not use every step.
Only part of this genome's gene assignments is listed here.

Reaction sequence 1:
Step 1: Pyruvate + Thiamin diphosphate => 2-(alpha-Hydroxyethyl)thiamine diphosphate. Pyruvate + Thiamin diphosphate <=> 2-(alpha-Hydroxyethyl)thiamine diphosphate + CO2 (R00014, EC 1.2.4.1). Catalysed by pyruvate dehydrogenase E1 component subunit alpha: PDHA1 (141467221); pyruvate dehydrogenase E1 component subunit beta: PDHB (141467043).
Step 2: 2-(alpha-Hydroxyethyl)thiamine diphosphate + Enzyme N6-(lipoyl)lysine <=> [Dihydrolipoyllysine-residue acetyltransferase] S-acetyldihydrolipoyllysine + Thiamin diphosphate (R03270, EC 1.2.4.1). Catalysed by pyruvate dehydrogenase E1 component subunit alpha: PDHA1; pyruvate dehydrogenase E1 component subunit beta: PDHB.
Step 3: [Dihydrolipoyllysine-residue acetyltransferase] S-acetyldihydrolipoyllysine => Acetyl-CoA + Enzyme N6-(dihydrolipoyl)lysine. Acetyl-CoA + Enzyme N6-(dihydrolipoyl)lysine <=> CoA + [Dihydrolipoyllysine-residue acetyltransferase] S-acetyldihydrolipoyllysine (R02569, EC 2.3.1.12). Catalysed by pyruvate dehydrogenase E2 component (dihydrolipoyllysine-residue acetyltransferase): DLAT (141474459).
  Alternative to steps 1-3: Pyruvate => Acetyl-CoA. Pyruvate + CoA + NAD+ <=> Acetyl-CoA + CO2 + NADH + H+ (R00209, EC 1.2.1.104). Catalysed by pyruvate dehydrogenase E1 component subunit alpha: PDHA1; pyruvate dehydrogenase E1 component subunit beta: PDHB; dihydrolipoyl dehydrogenase: DLD (141462646); pyruvate dehydrogenase E2 component (dihydrolipoyllysine-residue acetyltransferase): DLAT.
Step 4: Enzyme N6-(dihydrolipoyl)lysine <=> Enzyme N6-(lipoyl)lysine. Enzyme N6-(dihydrolipoyl)lysine + NAD+ <=> Enzyme N6-(lipoyl)lysine + NADH + H+ (R07618, EC 1.8.1.4). Catalysed by dihydrolipoyl dehydrogenase: DLD.

Reaction sequence 2 (genes listed for only part of it):
Step 1: Octanoyl-[acp] => [Glycine cleavage system H]-N6-octanoyl-L-lysine. Reaction R12428.
Step 2: [Glycine cleavage system H]-N6-octanoyl-L-lysine => Dihydrolipoylprotein. [Glycine cleavage system H]-N6-octanoyl-L-lysine + [Fe-S] cluster scaffold protein carrying a [4Fe-4S]2+ cluster + 2 S-Adenosyl-L-methionine + 2 Reduced [2Fe-2S] ferredoxin + 8 H+ <=> Dihydrolipoylprotein + [Fe-S] cluster scaffold protein + 2 Hydrogen sulfide + 4 Fe2+ + 2 L-Methionine + 2 5'-Deoxyadenosine + 2 Oxidized [2Fe-2S] ferredoxin (R12424, EC 2.8.1.8). Catalysed by lipoyl synthase: LIAS (141469160).
Step 3: Dihydrolipoylprotein => Enzyme N6-(dihydrolipoyl)lysine. Dihydrolipoylprotein + Lipoyl-carrier protein E2 <=> Glycine cleavage system H + Enzyme N6-(dihydrolipoyl)lysine (R12432, EC 2.3.1.204). Catalysed by lipoyltransferase 1: LIPT1 (141470654).

Reaction sequence 3 (genes listed for only part of it):
Step 1: Octanoyl-[acp] => [Lipoyl-carrier protein E2]-N6-octanoyl-L-lysine. Octanoyl-[acp] + Lipoyl-carrier protein E2 <=> [Lipoyl-carrier protein E2]-N6-octanoyl-L-lysine + Acyl-carrier protein (R12427, EC 2.3.1.181). Catalysed by lipoyltransferase 1: LIPT1.
Step 2: [Lipoyl-carrier protein E2]-N6-octanoyl-L-lysine => Enzyme N6-(dihydrolipoyl)lysine. [Lipoyl-carrier protein E2]-N6-octanoyl-L-lysine + [Fe-S] cluster scaffold protein carrying a [4Fe-4S]2+ cluster + 2 S-Adenosyl-L-methionine + 2 Reduced [2Fe-2S] ferredoxin + 8 H+ <=> Enzyme N6-(dihydrolipoyl)lysine + [Fe-S] cluster scaffold protein + 2 Hydrogen sulfide + 4 Fe2+ + 2 L-Methionine + 2 5'-Deoxyadenosine + 2 Oxidized [2Fe-2S] ferredoxin (R12423, EC 2.8.1.8). Catalysed by lipoyl synthase: LIAS.
Step 3: From the substrate of step 1: Octanoyl-[acp] => [Glycine cleavage system H]-N6-octanoyl-L-lysine. Reaction R12428.
Step 4: [Glycine cleavage system H]-N6-octanoyl-L-lysine => Dihydrolipoylprotein. Reaction R12424 (LIAS), as in step 2 of reaction sequence 2.

Reaction sequence 4 (genes listed for only part of it):
Step 1: Glycine + Lipoylprotein => [Protein]-S8-aminomethyldihydrolipoyllysine + CO2. Reaction R03425.
Step 2: [Protein]-S8-aminomethyldihydrolipoyllysine + Tetrahydrofolate <=> Dihydrolipoylprotein + 5,10-Methylenetetrahydrofolate + Ammonia (R04125, EC 2.1.2.10). Catalysed by glycine cleavage system T protein (aminomethyltransferase): AMT (141467952).
Step 3: Dihydrolipoylprotein <=> Lipoylprotein. Dihydrolipoylprotein + NAD+ <=> Lipoylprotein + NADH + H+ (R03815, EC 1.8.1.4). Catalysed by dihydrolipoyl dehydrogenase: DLD.
Step 4: From the substrate of step 2: Glycine + Tetrahydrofolate => Ammonia + 5,10-Methylenetetrahydrofolate. Glycine + Tetrahydrofolate + NAD+ <=> 5,10-Methylenetetrahydrofolate + Ammonia + CO2 + NADH + H+ (R01221, EC 1.4.1.27). Catalysed by dihydrolipoyl dehydrogenase: DLD; glycine cleavage system T protein (aminomethyltransferase): AMT; glycine cleavage system H protein: GCSH (141471514).

Further reactions:
  Links Enzyme N6-(dihydrolipoyl)lysine + 2-Methylpropanoyl-CoA and [Dihydrolipoyllysine-residue (2-methylpropanoyl)transferase] S-(2-methylpropanoyl)dihydrolipoyllysine. 2-Methylpropanoyl-CoA + Enzyme N6-(dihydrolipoyl)lysine <=> CoA + [Dihydrolipoyllysine-residue (2-methylpropanoyl)transferase] S-(2-methylpropanoyl)dihydrolipoyllysine (R02662, EC 2.3.1.168). Catalysed by 2-oxoisovalerate dehydrogenase E2 component (dihydrolipoyl transacylase): DBT (141466977).
  Links Enzyme N6-(dihydrolipoyl)lysine + (S)-2-Methylbutanoyl-CoA and [Dihydrolipoyllysine-residue (2-methylpropanoyl)transferase] S-(2-methylbutanoyl)dihydrolipoyllysine. (S)-2-Methylbutanoyl-CoA + Enzyme N6-(dihydrolipoyl)lysine <=> CoA + [Dihydrolipoyllysine-residue (2-methylpropanoyl)transferase] S-(2-methylbutanoyl)dihydrolipoyllysine (R03174, EC 2.3.1.168). Catalysed by 2-oxoisovalerate dehydrogenase E2 component (dihydrolipoyl transacylase): DBT.
  Links Enzyme N6-(dihydrolipoyl)lysine + 3-Methylbutanoyl-CoA and [Dihydrolipoyllysine-residue (2-methylpropanoyl)transferase] S-(3-methylbutanoyl)dihydrolipoyllysine. 3-Methylbutanoyl-CoA + Enzyme N6-(dihydrolipoyl)lysine <=> CoA + [Dihydrolipoyllysine-residue (2-methylpropanoyl)transferase] S-(3-methylbutanoyl)dihydrolipoyllysine (R04097, EC 2.3.1.168). Catalysed by 2-oxoisovalerate dehydrogenase E2 component (dihydrolipoyl transacylase): DBT.
  2-Oxoglutarate + Thiamin diphosphate => 3-Carboxy-1-hydroxypropyl-ThPP. 2-Oxoglutarate + Thiamin diphosphate <=> 3-Carboxy-1-hydroxypropyl-ThPP + CO2 (R00621, EC 1.2.4.2). Catalysed by 2-oxoglutarate dehydrogenase E1 component: OGDHL (141469073), OGDH (141475615).
  3-Carboxy-1-hydroxypropyl-ThPP + Enzyme N6-(lipoyl)lysine <=> [Dihydrolipoyllysine-residue succinyltransferase] S-succinyldihydrolipoyllysine + Thiamin diphosphate (R03316, EC 1.2.4.2). Catalysed by 2-oxoglutarate dehydrogenase E1 component: OGDHL, OGDH.
  Links Thiamin diphosphate + 3-Methyl-2-oxobutanoic acid and 2-Methyl-1-hydroxypropyl-ThPP. 3-Methyl-2-oxobutanoic acid + Thiamin diphosphate <=> 2-Methyl-1-hydroxypropyl-ThPP + CO2 (R07599, EC 1.2.4.4). Catalysed by 2-oxoisovalerate dehydrogenase E1 component subunit beta: BCKDHB (141466404).
  Links 2-Methyl-1-hydroxypropyl-ThPP + Enzyme N6-(lipoyl)lysine and Thiamin diphosphate + [Dihydrolipoyllysine-residue (2-methylpropanoyl)transferase] S-(2-methylpropanoyl)dihydrolipoyllysine. 2-Methyl-1-hydroxypropyl-ThPP + Enzyme N6-(lipoyl)lysine <=> [Dihydrolipoyllysine-residue (2-methylpropanoyl)transferase] S-(2-methylpropanoyl)dihydrolipoyllysine + Thiamin diphosphate (R07600, EC 1.2.4.4). Catalysed by 2-oxoisovalerate dehydrogenase E1 component subunit beta: BCKDHB.
  Links Thiamin diphosphate + 4-Methyl-2-oxopentanoate and 3-Methyl-1-hydroxybutyl-ThPP. 4-Methyl-2-oxopentanoate + Thiamin diphosphate <=> 3-Methyl-1-hydroxybutyl-ThPP + CO2 (R07601, EC 1.2.4.4). Catalysed by 2-oxoisovalerate dehydrogenase E1 component subunit beta: BCKDHB.
  Links 3-Methyl-1-hydroxybutyl-ThPP + Enzyme N6-(lipoyl)lysine and Thiamin diphosphate + [Dihydrolipoyllysine-residue (2-methylpropanoyl)transferase] S-(3-methylbutanoyl)dihydrolipoyllysine. 3-Methyl-1-hydroxybutyl-ThPP + Enzyme N6-(lipoyl)lysine <=> [Dihydrolipoyllysine-residue (2-methylpropanoyl)transferase] S-(3-methylbutanoyl)dihydrolipoyllysine + Thiamin diphosphate (R07602, EC 1.2.4.4). Catalysed by 2-oxoisovalerate dehydrogenase E1 component subunit beta: BCKDHB.
  Links Thiamin diphosphate + (S)-3-Methyl-2-oxopentanoic acid and 2-Methyl-1-hydroxybutyl-ThPP. (S)-3-Methyl-2-oxopentanoic acid + Thiamin diphosphate <=> 2-Methyl-1-hydroxybutyl-ThPP + CO2 (R07603, EC 1.2.4.4). Catalysed by 2-oxoisovalerate dehydrogenase E1 component subunit beta: BCKDHB.
  Links 2-Methyl-1-hydroxybutyl-ThPP + Enzyme N6-(lipoyl)lysine and Thiamin diphosphate + [Dihydrolipoyllysine-residue (2-methylpropanoyl)transferase] S-(2-methylbutanoyl)dihydrolipoyllysine. 2-Methyl-1-hydroxybutyl-ThPP + Enzyme N6-(lipoyl)lysine <=> [Dihydrolipoyllysine-residue (2-methylpropanoyl)transferase] S-(2-methylbutanoyl)dihydrolipoyllysine + Thiamin diphosphate (R07604, EC 1.2.4.4). Catalysed by 2-oxoisovalerate dehydrogenase E1 component subunit beta: BCKDHB.
  Thiamin diphosphate + 2-Oxoadipate => 4-Carboxy-1-hydroxybutyryl-ThPP. 2-Oxoadipate + Thiamin diphosphate <=> 4-Carboxy-1-hydroxybutyryl-ThPP + CO2 (R13166, EC 1.2.4.-). Catalysed by 2-oxoadipate dehydrogenase E1 component: DHTKD1 (141475825).
  4-Carboxy-1-hydroxybutyryl-ThPP + Enzyme N6-(lipoyl)lysine <=> [Dihydrolipoyllysine-residue succinyltransferase] S-glutaryldihydrolipoyllysine + Thiamin diphosphate (R13167, EC 1.2.4.-). Catalysed by 2-oxoadipate dehydrogenase E1 component: DHTKD1.
  [Dihydrolipoyllysine-residue succinyltransferase] S-glutaryldihydrolipoyllysine => Enzyme N6-(dihydrolipoyl)lysine + Glutaryl-CoA. Glutaryl-CoA + Enzyme N6-(dihydrolipoyl)lysine <=> CoA + [Dihydrolipoyllysine-residue succinyltransferase] S-glutaryldihydrolipoyllysine (R02571, EC 2.3.1.61). Catalysed by 2-oxoglutarate dehydrogenase E2 component (dihydrolipoamide succinyltransferase): DLST (141465224).
  [Dihydrolipoyllysine-residue succinyltransferase] S-succinyldihydrolipoyllysine => Succinyl-CoA + Enzyme N6-(dihydrolipoyl)lysine. Succinyl-CoA + Enzyme N6-(dihydrolipoyl)lysine <=> CoA + [Dihydrolipoyllysine-residue succinyltransferase] S-succinyldihydrolipoyllysine (R02570, EC 2.3.1.61). Catalysed by 2-oxoglutarate dehydrogenase E2 component (dihydrolipoamide succinyltransferase): DLST.
  Lipoyl-AMP => Enzyme N6-(lipoyl)lysine. Lipoyl-AMP + Lipoyl-carrier protein E2 <=> Enzyme N6-(lipoyl)lysine + AMP (R12450). Catalysed by lipoyltransferase 1: LIPT1.

The pathway described above: Lipoic acid metabolism - Numenius arquata (Eurasian curlew)
KEGG pathway narq00785
Class: Metabolism > Metabolism of cofactors and vitamins

Modules complete in this genome:
  Pyruvate oxidation, pyruvate => acetyl-CoA (M00307)
  Lipoic acid biosynthesis, eukaryotes, octanoyl-ACP => dihydrolipoyl-H (M00882)
  Lipoic acid biosynthesis, animals and bacteria, octanoyl-ACP => dihydrolipoyl-H => dihydrolipoyl-E2 (M00883)
